CRISPR-Cas system in Intestinibacillus NTUH-41-i26

Genome GCF_032769475.1 (Clostridia); 1 of 46 orthologous groups present.

- Cas6e, CRISPR-Cas system endoribonuclease Cas6e, RAMP superfamily (COG5934): RX717_RS05475 (WP_107630771.1, 43 aa)
Not found in this genome: Cas3 (COG1203), Csm5 (COG1332), Cmr4 (COG1336), Csm3 (COG1337), Cas2 (COG1343), Cas10 (COG1353), Cmr1 (COG1367), Csm2 (COG1421), Cas4 (COG1468), Csx1 (COG1517), Cas1 (COG1518), Csm4 (COG1567), Cas6 (COG1583), Cmr6 (COG1604), Cas5 (COG1688), Cmr3 (COG1769), Cas7 (COG1857), Cas3 (COG2254), Cmr5 (COG3337), Csa3 (COG3415), Cas9 (COG3513), Cas7 (COG3649), Csm6 (COG4006), Cas4 (COG4343), Cas6a (COG5551), Cas10d (COG5930), Cas12a (COG5931), Cas3f (COG5932), Cas5f (COG5933), Cas6f (COG5935), Cas7f (COG5936), Cas8a4 (COG5937), Cas8b1 (COG5938), Cas8b2 (COG5939), Cas8b3 (COG5940), Cas8c (COG5941), Cas8e (COG5942), Cas8f (COG5943), Cas8g1 (COG5944), Csb1gr7 (COG5945), Csb5gr5 (COG5946), Csc1gr5 (COG5947), Csc2gr7 (COG5948), Cse2gr11 (COG5949), Csx10gr5 (COG5950)
